AGORA2 Acinetobacter baumannii LAC 4: Arginine and proline metabolism
Organism: Acinetobacter baumannii LAC 4
27 reactions and 34 genes.

1. trans-4-Hydroxy-L-proline 2-epimerase, EC 5.1.1.8
   trans-4-hydroxy-L-proline <=> cis-4-Hydroxy-D-proline  (cytosol)
   Genes: RR41_RS10800

2. cis-4-Hydroxy-D-proline:oxygen oxidoreductase (deaminating), EC 1.4.3.3
   cis-4-Hydroxy-D-proline + O2 => 1-Pyrroline-4-hydroxy-2-carboxylate + Hydrogen peroxide + proton  (cytosol)
   Genes: RR41_RS10805

3. 1-Pyrroline-4-hydroxy-2-carboxylate aminohydrolase (decyclizing), EC 3.5.4.22
   1-Pyrroline-4-hydroxy-2-carboxylate + Water + proton <=> 2,5-Dioxopentanoate + Ammonium  (cytosol)
   Genes: RR41_RS10785

4. 5-deoxyadenosine nuclosidase
   5-Deoxyadenosine + Water => 5-deoxyribose + Adenine  (cytosol)

5. acetylornithine transaminase, EC 2.6.1.11
   N(2)-acetyl-L-ornithine + 2-Oxoglutarate <=> 2-acetamido-5-oxopentanoate + L-glutamate  (cytosol)
   Genes: RR41_RS14045

6. glutamate 5-kinase, EC 2.7.2.11
   ATP + L-glutamate => ADP + L-Glutamate 5-phosphate  (cytosol)
   Genes: RR41_RS04980

7. Glutamate-5-semialdehyde dehydrogenase, reversible, EC 1.2.1.41
   L-Glutamate 5-phosphate + proton + Nicotinamide adenine dinucleotide phosphate - reduced <=> L-Glutamate 5-semialdehyde + Nicotinamide adenine dinucleotide phosphate + hydrogenphosphate  (cytosol)
   Genes: RR41_RS16505

8. ornithine transacetylase, EC 2.3.1.35
   N(2)-acetyl-L-ornithine + L-glutamate <=> N-acetyl-L-glutamate(2-) + Ornithine  (cytosol)
   Genes: RR41_RS15705

9. acetylglutamate kinase, EC 2.7.2.8
   N-acetyl-L-glutamate(2-) + ATP => N-acetyl-L-gamma-glutamyl phosphate(3-) + ADP  (cytosol)
   Genes: RR41_RS14845

10. ornithine transaminase, EC 2.6.1.13
   2-Oxoglutarate + Ornithine => L-Glutamate 5-semialdehyde + L-glutamate  (cytosol)

11. Adenosylmethionine Decarboxylase, EC 4.1.1.50
   S-Adenosyl-L-methionine + proton => S-Adenosylmethioninamine + Carbon dioxide  (cytosol)

12. allophanate hydrolase, EC 3.5.1.54
   Allophanate + Water + 3 proton => 2 Carbon dioxide + 2 Ammonium  (cytosol)
   Genes: RR41_RS10640 or (RR41_RS10555 and RR41_RS10555)

13. Arginine deiminase, EC 3.5.3.6
   L-arginine + Water => L-citrulline + Ammonium  (cytosol)

14. Arginine succinyltransferase, EC 2.3.1.109
   L-arginine + Succinyl-CoA => Coenzyme A + proton + N2-Succinyl-L-arginine  (cytosol)
   Genes: RR41_RS09720 or RR41_RS01865

15. Succinylarginine dihydrolase, EC 2.6.1.69
   2 Water + 2 proton + N2-Succinyl-L-arginine => Carbon dioxide + 2 Ammonium + N2-Succinyl-L-ornithine  (cytosol)
   Genes: RR41_RS01875

16. Succinylornithine transaminase, EC 2.6.1.81
   2-Oxoglutarate + N2-Succinyl-L-ornithine => L-glutamate + N2-Succinyl-L-glutamate 5-semialdehyde  (cytosol)
   Genes: RR41_RS09715 or RR41_RS01860

17. Succinylglutamic semialdehyde dehydrogenase, EC 1.2.1.71
   Water + Nicotinamide adenine dinucleotide + N2-Succinyl-L-glutamate 5-semialdehyde => 2 proton + Nicotinamide adenine dinucleotide - reduced + N2-Succinyl-L-glutamate  (cytosol)
   Genes: RR41_RS01870

18. Succinylglutamate desuccinylase, EC 3.5.1.96
   Water + N2-Succinyl-L-glutamate => L-glutamate + Succinate  (cytosol)
   Genes: RR41_RS01880

19. Carbamate kinase, EC 2.7.2.2
   ATP + Carbon dioxide + Ammonium <=> ADP + Carbamoyl phosphate + 2 proton  (cytosol)

20. L-Erythro-4-Hydroxyglutamate:2-Oxoglutarate Aminotransferase, EC 2.6.1.1
   2-Oxoglutarate + erythro-4-hydroxy-L-glutamate(1-) => 4-hydroxy-2-oxoglutarate(2-) + L-glutamate  (cytosol)
   Genes: RR41_RS11535 or RR41_RS17885 or RR41_RS04925 or RR41_RS11360 or RR41_RS00220

21. 2-dehydro-3-deoxy-phosphogluconate aldolase, EC 4.1.2.14
   4-hydroxy-2-oxoglutarate(2-) <=> glyoxylate + Pyruvate  (cytosol)
   Genes: RR41_RS16525 and RR41_RS16525

22. methylthioadenosine nucleosidase, EC 3.2.2.16
   5-Methylthioadenosine + Water => 5-Methylthio-D-ribose + Adenine  (cytosol)
   Genes: RR41_RS18785 and RR41_RS18785

23. L-ProlineNADP+ 5-oxidoreductase, EC 1.5.1.2
   Nicotinamide adenine dinucleotide phosphate + L-proline <=> 1-Pyrroline-5-carboxylate + 2 proton + Nicotinamide adenine dinucleotide phosphate - reduced  (cytosol)
   Genes: RR41_RS10315 or RR41_RS15925

24. L-ProlineNAD+ 5-Oxidoreductase, EC 1.5.1.2, 1.5.99.8
   Nicotinamide adenine dinucleotide + L-proline => 1-Pyrroline-5-carboxylate + 2 proton + Nicotinamide adenine dinucleotide - reduced  (cytosol)
   Genes: RR41_RS10315 or RR41_RS15925

25. Proline Dehydrogenase, EC 1.5.-.-, 1.5.99.8
   Flavin adenine dinucleotide oxidized + L-proline => 1-Pyrroline-5-carboxylate + Flavin adenine dinucleotide reduced + proton  (cytosol)
   Genes: RR41_RS11910

26. Proline dehydrogenase (trans-4-Hydroxy-L-proline), EC 1.5.99.8
   trans-4-hydroxy-L-proline + Flavin adenine dinucleotide oxidized <=> L-1-Pyrroline-3-hydroxy-5-carboxylate + Flavin adenine dinucleotide reduced + proton  (cytosol)
   Genes: RR41_RS11910

27. urease, EC 3.5.1.5
   Water + 2 proton + Urea => Carbon dioxide + 2 Ammonium  (cytosol)
   Genes: (RR41_RS08985 and RR41_RS08990 and RR41_RS08995) or (RR41_RS09005 and RR41_RS08980 and RR41_RS09010 and RR41_RS09000)